Reactions with no subsystem in Mycobacterium terrae CIP 104321
Subsystem of EMBL GEMs Mycobacterium terrae CIP 104321, a genome-scale metabolic model of Mycobacterium terrae CIP 104321. It holds 18 reactions and 12 genes.

reaction | equation | compartment | EC | gene rule | PMID
Arsenate reductase (thioredoxin) | Arsenate + Reduced thioredoxin -> Arsenite + H2O + Oxidized thioredoxin | cytosol | 1.20.4.4 | WP_085260021.1 | -
4 carboxymuconolactone decarboxylase | 4-Carboxymuconolactone -> CO2 + H+ + 5-Oxo-4,5-dihydrofuran-2-acetate | cytosol | 4.1.1.44 | WP_085261585.1 | -
3 hydroxyacyl CoA dehydratase  3 hydroxydodecanoyl CoA | (S)-3-Hydroxydodecanoyl-CoA <-> H2O + Trans Dodec 2 enoyl CoA | cytosol | - | WP_085261492.1 or WP_085261730.1 | -
NAD(P)H-flavin oxidoreductase | Reduced FMN + NADP+ -> FMN + H+ + NADPH | cytosol | 1.5.1.39 | - | -
Acetohydroxy acid isomeroreductase | (S)-2-Acetolactate + H+ + NADPH -> (R)-2,3-Dihydroxy-3-methylbutanoate + NADP+ | cytosol | 1.1.1.86 | WP_085262117.1 | -
3-ketoacyl-CoA thiolase | 3-Oxohexanoyl-CoA + CoA -> Acetyl-CoA + Butanoyl-CoA | cytosol | 2.3.1.9 | WP_085259059.1 or WP_085260887.1 | -
3-ketoacyl-CoA thiolase | 3-Oxooctanoyl-CoA + CoA -> Acetyl-CoA + Hexanoyl-CoA (n-C6:0CoA) | cytosol | 2.3.1.9 | WP_085259059.1 or WP_085260887.1 | -
3-ketoacyl-CoA thiolase | 3-Oxodecanoyl-CoA + CoA -> Acetyl-CoA + Octanoyl-CoA (n-C8:0CoA) | cytosol | 2.3.1.9 | WP_085259059.1 or WP_085260887.1 | -
3-ketoacyl-CoA thiolase | 3-Oxododecanoyl-CoA + CoA -> Acetyl-CoA + Decanoyl-CoA (n-C10:0CoA) | cytosol | 2.3.1.9 | WP_085259059.1 or WP_085260887.1 | -
3-ketoacyl-CoA thiolase | 3-Oxotetradecanoyl-CoA + CoA -> Acetyl-CoA + Dodecanoyl-CoA (n-C12:0CoA) | cytosol | 2.3.1.9 | WP_085259059.1 or WP_085260887.1 | -
3-ketoacyl-CoA thiolase | 3-Oxohexadecanoyl-CoA + CoA -> Acetyl-CoA + Tetradecanoyl-CoA (n-C14:0CoA) | cytosol | 2.3.1.9 | WP_085259059.1 or WP_085260887.1 | -
Nicotinate phosphoribosyltransferase | Nicotinate D-ribonucleotide + Diphosphate <-> H+ + Nicotinate + 5-Phospho-alpha-D-ribose 1-diphosphate | cytosol | - | WP_085260381.1 | -
OP4ENH3 | H2O + 2-Oxopent-4-enoate -> 4-Hydroxy-2-oxopentanoate | cytosol | 4.2.1.80 | WP_085261527.1 | -
Phosphoglycerate mutase | 3-Phospho-D-glycerate <-> D-Glycerate 2-phosphate | cytosol | 5.4.2.12 | WP_085261075.1 | -
PPGKr | D-Glucose 6-phosphate + H2O -> D-Glucose + Phosphate | cytosol | 3.1.3.9 | WP_085260473.1 | -
SCYSSL | 2 Reduced glutathione + S-Sulfo-L-cysteine <-> L-Cysteine + Oxidized glutathione + H+ + Sulfite | cytosol | - | - | -
Cysteine lyase (nadph) | L-Cysteine + H+ + NADPH -> L-Alanine + Hydrogen sulfide + NADP+ | cytosol | - | WP_085259930.1 | -
Biomass reaction | 0.000215957 10-Formyltetrahydrofolate + 0.497466 L-Alanine + 0.000215957 S-Adenosyl-L-methionine + 0.286451 L-Arginine + 0.233442 L-Asparagine + 0.233442 L-Aspartate + 52.4155 ATP + 0.00504062 Calcium + 0.00504062 Chloride + 0.000557809 CoA + 9.68419e-05 Co2+ + 0.129292 CTP + 0.000686609 Cu2+ + 0.0886878 L-Cysteine + 0.0253397 DATP + 0.0261638 DCTP + 0.0261638 DGTP + 0.0253397 DTTP + 0.000215957 FAD + 0.00650293 Fe2+ + 0.00756142 Fe3+ + 0.254849 L-Glutamine + 0.254849 L-Glutamate + 0.59329 Glycine + 0.208303 GTP + 47.0666 H2O + 0.0917461 L-Histidine + 0.281354 L-Isoleucine + 0.189029 Potassium + 0.436303 L-Leucine + 0.332324 L-Lysine + 0.148832 L-Methionine + 0.00840103 Magnesium + 0.000215957 5,10-Methylenetetrahydrofolate + 0.000669178 Mn2+ + 9.68419e-05 Menaquinol 8 + 0.00177318 NAD+ + 0.000432883 NADP+ + 0.179414 L-Phenylalanine + 0.214074 L-Proline + 0.000215957 Pyridoxal 5'-phosphate + 0.000215957 Riboflavin + 0.208977 L-Serine + 0.004201 Sulfate + 0.000215957 5,6,7,8-Tetrahydrofolate + 0.000215957 Thiamine diphosphate + 0.245675 L-Threonine + 0.0550478 L-Tryptophan + 0.133541 L-Tyrosine + 0.0968419 Undecaprenyl-diphospho-N-acetylmuramoyl-(N-acetylglucosamine)-L-ala-D-glu-meso-2,6-diaminopimeloyl-D-ala-D-ala + 0.139553 UTP + 0.409798 L-Valine + 0.000330231 Zinc -> 52.2462 ADP + 52.2462 H+ + 52.242 Phosphate + 0.749462 Diphosphate | cytosol | - | - | -